Oxidative phosphorylation in Cytospora chrysosperma

Class: Energy metabolism. Proteins placed by automatic annotation (unreviewed entries).

Other members. Genes: VSDG_10006 (A0A423V8D8), VSDG_07162 (A0A423VKC5), VSDG_06224 (A0A423VSK7), VSDG_03302 (A0A423WAV6)
